L-leucine degradation in Zopfia rhizophila CBS 207.26

Class: Amino-acid degradation. Proteins placed by automatic annotation (unreviewed entries).

Sub-pathway: (S)-3-hydroxy-3-methylglutaryl-CoA from 3-isovaleryl-CoA
Step 2 of 3: methylcrotonoyl-CoA carboxylase (EC 6.4.1.4). Genes: K469DRAFT_743180 (A0A6A6DC25)
  3-methylbut-2-enoyl-CoA + hydrogencarbonate + ATP = 3-methyl-(2E)-glutaconyl-CoA + ADP + phosphate + H(+) [RHEA:13589]

Not placed at a step:
Member: propionyl-CoA carboxylase (EC 6.4.1.3). Genes: K469DRAFT_638609 (A0A6A6DSU3)
  propanoyl-CoA + hydrogencarbonate + ATP = (S)-methylmalonyl-CoA + ADP + phosphate + H(+) [RHEA:23720]
  butanoyl-CoA + hydrogencarbonate + ATP = (2S)-ethylmalonyl-CoA + ADP + phosphate + H(+) [RHEA:59520]
